Organism: Marininema mesophilum. Proteins placed by automatic annotation (unreviewed entries).

Sub-pathway: CoA from (R)-pantothenate
Step 1 of 5: pantothenate kinase (EC 2.7.1.33). Genes: coaX (SAMN05444487_10758, A0A1H2X2D1), coaA (SAMN05444487_10923, A0A1H2YCH8)
  (R)-pantothenate + ATP = (R)-4'-phosphopantothenate + ADP + H(+) [RHEA:16373]
Step 3 of 5: phosphopantothenoylcysteine decarboxylase (EC 4.1.1.36); phosphopantothenate--cysteine ligase (CTP) (EC 6.3.2.5). Genes: coaBC (SAMN05444487_101110, A0A1H2Q5I0)
  N-[(R)-4-phosphopantothenoyl]-L-cysteine + H(+) = (R)-4'-phosphopantetheine + CO2 [RHEA:16793]
  (R)-4'-phosphopantothenate + L-cysteine + CTP = N-[(R)-4-phosphopantothenoyl]-L-cysteine + CMP + diphosphate + H(+) [RHEA:19397]
Step 4 of 5: pantetheine-phosphate adenylyltransferase (EC 2.7.7.3). Genes: coaD (SAMN05444487_10184, A0A1H2Q526)
  (R)-4'-phosphopantetheine + ATP + H(+) = 3'-dephospho-CoA + diphosphate [RHEA:19801]
Step 5 of 5: dephospho-CoA kinase (EC 2.7.1.24). Genes: coaE (SAMN05444487_10837, A0A1H2XS25)
  3'-dephospho-CoA + ATP = ADP + CoA + H(+) [RHEA:18245]

Pathway: coenzyme A biosynthesis (cofactor biosynthesis) in Marininema mesophilum.
